MapMan bin: Chromatin organisation > post-translational histone modification > histone lysine methylation > JmjC group histone demethylase activities > histone demethylase (KDM3)
Species: Physcomitrium patens
Database: MapMan bin assignment (PLAZA 5.0)
Identifier: 12.3.3.8.1
Parent bin: Chromatin organisation > post-translational histone modification > histone lysine methylation > JmjC group histone demethylase activities

Genes assigned to this bin (5):
- LOC112277297 (lysine-specific demethylase JMJ25)
- LOC112281307 (lysine-specific demethylase JMJ27)
- LOC112291212 (lysine-specific demethylase JMJ27)
- LOC112293817 (lysine-specific demethylase JMJ27)
- LOC112294516 (lysine-specific demethylase JMJ27)
